AGORA2 Lachnospiraceae nov ERR2221344: Valine, leucine, and isoleucine metabolism
Organism: Lachnospiraceae nov ERR2221344
22 reactions and 17 genes.
Reactions are grouped by the subsystem they have in other AGORA2 strains.

1. (R)-2,3-Dihydroxy-3-methylpentanoate:NADP+ oxidoreductase (23DHMPO), EC 1.1.1.86
   (R)-2,3-Dihydroxy-3-methylpentanoate + NADP+ <=> (R)-3-Hydroxy-3-methyl-2-oxopentanoate + H+ + NADPH  (cytoplasm)
   Genes: ERR2221344.contigs.RAST.CDS.4979

2. (S)-2-Aceto-2-hydroxybutanoate isomerase (2AHBUTI), EC 1.1.1.86, 5.4.99.3
   (S)-2-Aceto-2-hydroxybutanoate <=> (R)-3-Hydroxy-3-methyl-2-oxopentanoate  (cytoplasm)
   Genes: ERR2221344.contigs.RAST.CDS.4979

3. acyl-CoA dehydrogenase (Isobutiryl-CoA) (ACOADH2), EC 1.3.8.1
   2 isobutyryl-CoA(4-) + O2 => 2 2-Methylprop-2-enoyl-CoA + 2 H2O  (cytoplasm)
   Genes: ERR2221344.contigs.RAST.CDS.3974

4. dihydroxy-acid dehydratase (2,3-dihydroxy-3-methylbutanoate) (DHAD1), EC 4.2.1.9
   (R)-2,3-Dihydroxy-3-methylbutanoate => 3-methyl-2-oxobutanoate + H2O  (cytoplasm)
   Genes: ERR2221344.contigs.RAST.CDS.3517 or ERR2221344.contigs.RAST.CDS.2528

5. 3-methyl-2-oxobutanoate synthase (3MOBS), EC 2.3.3.13, 4.1.3.12
   3-Carboxy-3-hydroxy-4-methylpentanoate + CoA + H+ <=> 3-methyl-2-oxobutanoate + Acetyl-CoA + H2O  (cytoplasm)
   Genes: ERR2221344.contigs.RAST.CDS.5011 or ERR2221344.contigs.RAST.CDS.3604

6. Valine Transaminase (VALTA), EC 2.6.1.42, 2.6.1.6
   2-Oxoglutarate + L-valine <=> 3-methyl-2-oxobutanoate + L-glutamate  (cytoplasm)
   Genes: ERR2221344.contigs.RAST.CDS.1237

7. Isoleucine Transaminase (ILETA), EC 2.6.1.42
   2-Oxoglutarate + L-isoleucine <=> 3-methyl-2-oxopentanoate + L-glutamate  (cytoplasm)
   Genes: ERR2221344.contigs.RAST.CDS.1237

8. 2-oxoisovalerate dehydrogenase (acylating; 3-methyl-2-oxopentanoate) (OIVD3), EC 1.2.1.25
   3-methyl-2-oxopentanoate + CoA + NAD+ => 2-methylbutanoyl-CoA(4-) + CO2 + NADH  (cytoplasm)

9. (S)-2-methylbutanoyl-CoA:oxygen 2,3-oxidoreductase (ACOAD20), EC 1.3.8.1
   2 2-methylbutanoyl-CoA(4-) + O2 => 2 2-methylcrotonoyl-CoA(4-) + 2 H2O  (cytoplasm)
   Genes: ERR2221344.contigs.RAST.CDS.3974

10. Leucine Transaminase (LEUTA), EC 2.6.1.42, 2.6.1.6, 2.6.1.67
   2-Oxoglutarate + L-leucine <=> 4-methyl-2-oxopentanoate + L-glutamate  (cytoplasm)
   Genes: ERR2221344.contigs.RAST.CDS.1237

11. 2-oxoisovalerate dehydrogenase (acylating; 4-methyl-2-oxopentaoate) (OIVD1r), EC 1.2.1.25
   4-methyl-2-oxopentanoate + CoA + NAD+ <=> CO2 + Isovaleryl-CoA + NADH  (cytoplasm)

12. Dihydroxy-acid dehydratase (2,3-dihydroxy-3-methylpentanoate) (DHAD2), EC 4.2.1.9
   (R)-2,3-Dihydroxy-3-methylpentanoate => 3-methyl-2-oxopentanoate + H2O  (cytoplasm)
   Genes: ERR2221344.contigs.RAST.CDS.3517 or ERR2221344.contigs.RAST.CDS.2528

13. 3-isopropylmalate dehydrogenase (EC 1.1.1.85) (IPMDr)
   3-Carboxy-2-hydroxy-4-methylpentanoate + NAD+ <=> 3-Carboxy-4-methyl-2-oxopentanoate + H+ + NADH  (cytoplasm)
   Genes: ERR2221344.contigs.RAST.CDS.2527

14. 3-isopropylmalate dehydratase (IPPMIa), EC 4.2.1.33
   3-Carboxy-2-hydroxy-4-methylpentanoate <=> 2-Isopropylmaleate + H2O  (cytoplasm)
   Genes: ERR2221344.contigs.RAST.CDS.3018 or ERR2221344.contigs.RAST.CDS.4984 or ERR2221344.contigs.RAST.CDS.4983 or ERR2221344.contigs.RAST.CDS.3017 or ((ERR2221344.contigs.RAST.CDS.3017 or ERR2221344.contigs.RAST.CDS.4983) and (ERR2221344.contigs.RAST.CDS.4984 or ERR2221344.contigs.RAST.CDS.3018))

15. 2-isopropylmalate hydratase (IPPMIb), EC 4.2.1.33
   2-Isopropylmaleate + H2O <=> 3-Carboxy-3-hydroxy-4-methylpentanoate  (cytoplasm)
   Genes: ERR2221344.contigs.RAST.CDS.4984 or ERR2221344.contigs.RAST.CDS.3018 or ERR2221344.contigs.RAST.CDS.3017 or ERR2221344.contigs.RAST.CDS.4983 or ((ERR2221344.contigs.RAST.CDS.3017 or ERR2221344.contigs.RAST.CDS.4983) and (ERR2221344.contigs.RAST.CDS.3018 or ERR2221344.contigs.RAST.CDS.4984))

16. ketol-acid reductoisomerase (2,3-dihydroxy-3-methylbutanoate) (KARA1), EC 1.1.1.86
   (R)-2,3-Dihydroxy-3-methylbutanoate + NADP+ <=> (S)-2-Acetolactate + H+ + NADPH  (cytoplasm)
   Genes: ERR2221344.contigs.RAST.CDS.4979

17. 2-Acetolactate pyruvate-lyase (carboxylating) (ACLS_b), EC 2.2.1.6
   (S)-2-Acetolactate + Thiamine diphosphate <=> Hydroxy ethyl Thiamin diphosphate + Pyruvate  (cytoplasm)
   Genes: (ERR2221344.contigs.RAST.CDS.4973 or ERR2221344.contigs.RAST.CDS.2529) and (ERR2221344.contigs.RAST.CDS.4974 or ERR2221344.contigs.RAST.CDS.4978)

18. (S)-2-Aceto-2-hydroxybutanoate pyruvate-lyase (carboxylating) (ACHBPL), EC 2.2.1.6
   2-Oxobutanoate + Hydroxy ethyl Thiamin diphosphate <=> (S)-2-Aceto-2-hydroxybutanoate + Thiamine diphosphate  (cytoplasm)
   Genes: (ERR2221344.contigs.RAST.CDS.4978 or ERR2221344.contigs.RAST.CDS.4974) and (ERR2221344.contigs.RAST.CDS.4973 or ERR2221344.contigs.RAST.CDS.2529)

19. pyruvatethiamin diphosphate acetaldehydetransferase (ACLS_a), EC 2.2.1.6
   H+ + Pyruvate + Thiamine diphosphate => CO2 + Hydroxy ethyl Thiamin diphosphate  (cytoplasm)
   Genes: (ERR2221344.contigs.RAST.CDS.4978 or ERR2221344.contigs.RAST.CDS.4974) and (ERR2221344.contigs.RAST.CDS.4973 or ERR2221344.contigs.RAST.CDS.2529)

20. (S)-2-Acetolactate isomerase (ALACI), EC 5.4.99.3, 1.1.1.86
   (S)-2-Acetolactate <=> 2-Oxo-3-hydroxyisovalerate  (cytoplasm)
   Genes: ERR2221344.contigs.RAST.CDS.4979

21. ketol-acid reductoisomerase (2,3-dihydroxy-3-methylbutanoate) (KARA3), EC 1.1.1.86
   (R)-2,3-Dihydroxy-3-methylbutanoate + NADP+ <=> 2-Oxo-3-hydroxyisovalerate + H+ + NADPH  (cytoplasm)
   Genes: ERR2221344.contigs.RAST.CDS.4979

22. methylmalonate-semialdehyde dehydrogenase (propanol) (MMSAD2), EC 1.2.1.27
   CoA + NAD+ + Propanal => H+ + NADH + Propanoyl-CoA  (cytoplasm)
   Genes: ERR2221344.contigs.RAST.CDS.160

Genes: ERR2221344.contigs.RAST.CDS.4979, ERR2221344.contigs.RAST.CDS.5011, ERR2221344.contigs.RAST.CDS.3604, ERR2221344.contigs.RAST.CDS.4978, ERR2221344.contigs.RAST.CDS.4974, ERR2221344.contigs.RAST.CDS.4973, ERR2221344.contigs.RAST.CDS.2529, ERR2221344.contigs.RAST.CDS.3974, ERR2221344.contigs.RAST.CDS.3517, ERR2221344.contigs.RAST.CDS.2528, ERR2221344.contigs.RAST.CDS.1237, ERR2221344.contigs.RAST.CDS.2527, ERR2221344.contigs.RAST.CDS.3018, ERR2221344.contigs.RAST.CDS.4984, ERR2221344.contigs.RAST.CDS.4983, ERR2221344.contigs.RAST.CDS.3017, ERR2221344.contigs.RAST.CDS.160